Carbohydrate-active enzymes of one genome, by CAZy family (locus or protein name [GenBank protein]).
Glycoside Hydrolases (GH) in 28 proteins; GlycosylTransferases (GT) in 40 proteins; Polysaccharide Lyases (PL) in 3 proteins; Carbohydrate-Binding Modules (CBM) in 1 proteins

GH3
  IT881_15570 (NagZ) [QPL39455.1]
  IT881_06880 [QPL41321.1]
  IT881_07610 [QPL41033.1]
  IT881_07940 (BglX) [QPL41091.1]
  IT881_16860 [QPL39686.1]
GH13
  IT881_13550 [QPL39090.1]
  IT881_13555 [QPL39091.1]
  IT881_13580 [QPL39094.1]
GH15
  IT881_13920 [QPL39156.1]
GH16
  IT881_07165 [QPL40966.1]
GH23
  IT881_01060 [QPL39894.1]
  IT881_13115 [QPL39010.1]
  IT881_04590 [QPL41284.1]
  IT881_07705 [QPL41337.1]
  IT881_01450 [QPL41220.1]
  IT881_10700 [QPL38588.1]
  IT881_05240 [QPL40627.1]
GH24
  IT881_13245 [QPL41437.1]
  IT881_15505 [QPL39442.1]
GH25
  IT881_07045 [QPL40945.1]
GH97
  IT881_13545 [QPL39089.1]
  IT881_07935 [QPL41090.1]
GH102
  IT881_06650 [QPL40873.1]
GH103
  IT881_11610 [QPL38749.1]
GH108
  IT881_15115 [QPL39368.1]
GH144
  IT881_07950 [QPL41093.1]
GH171
  IT881_11710 [QPL38766.1]
GH176
  IT881_07680 [QPL41046.1]
GT2
  IT881_13630 [QPL39104.1]
  IT881_06595 [QPL41317.1]
  IT881_07430 [QPL41011.1]
  IT881_13705 [QPL39117.1]
  IT881_06525 [QPL40852.1]
  IT881_02400 [QPL40134.1]
GT2+GT4
  IT881_06565 [QPL40859.1]
GT4
  IT881_09965 [QPL38460.1]
  IT881_06540 [QPL40855.1]
  IT881_09900 [QPL38450.1]
  IT881_10810 [QPL41390.1]
  IT881_02410 [QPL40136.1]
  IT881_00685 [QPL41209.1]
  IT881_05830 [QPL40727.1]
  IT881_04035 [QPL40419.1]
  IT881_15295 [QPL39404.1]
  IT881_09890 [QPL38448.1]
  IT881_06480 [QPL40844.1]
  IT881_01900 [QPL40043.1]
  IT881_05835 [QPL40728.1]
  IT881_09125 [QPL38319.1]
  IT881_07685 [QPL41047.1]
  IT881_03025 [QPL40246.1]
  IT881_09375 [QPL38360.1]
GT4+GTnc
  IT881_06545 [QPL40856.1]
GT20
  IT881_13915 [QPL41450.1]
GT28
  IT881_15375 (MurG) [QPL39417.1]
GT35
  IT881_09005 [QPL38296.1]
GT39
  IT881_13700 [QPL39116.1]
GT51
  IT881_16950 [QPL39702.1]
  IT881_10865 [QPL38615.1]
  IT881_08930 [QPL38282.1]
  IT881_15960 (MtgA) [QPL39525.1]
GT107
  IT881_06485 [QPL40845.1]
GT119
  IT881_11875 (RodA) [QPL38799.1]
  IT881_15380 [QPL39418.1]
GT121
  IT881_01890 [QPL40041.1]
GTnc
  IT881_15855 [QPL39507.1]
PL1
  IT881_09885 [QPL38447.1]
  IT881_09905 [QPL38451.1]
PLnc
  IT881_06560 [QPL40858.1]
CBM50
  IT881_05875 [QPL40734.1]

Together, these records describe Erythrobacter sp. A30-3.